A KEGG organism pathway
Organism: Gimesia aquarii (Prokaryotes > Bacteria > Planctomycetota > Gimesia)
Derived from the reference map by orthology, which does not show that the pathway is active here.
Only part of this genome's gene assignments is listed here.

[Reactions]
  Succinate + Quinone => Fumarate + Hydroquinone. Quinone + Succinate <=> Hydroquinone + Fumarate (R02164, EC 1.3.5.1). Catalysed by succinate dehydrogenase flavoprotein subunit: frdA (V144x_45000); succinate dehydrogenase iron-sulfur subunit: frdB (V144x_44990).

[Other genes on the map]
  petB (V144x_34810): ubiquinol-cytochrome c reductase cytochrome b subunit [K00412]
  qcrB (V144x_42270): ubiquinol-cytochrome c reductase cytochrome b subunit [K00412]
  cydA (V144x_12140): cytochrome bd ubiquinol oxidase subunit I [K00425; EC 7.1.1.7]
  cydB (V144x_12130): cytochrome bd ubiquinol oxidase subunit II [K00426; EC 7.1.1.7]
  ppk (V144x_10550): polyphosphate kinase [K00937; EC 2.7.4.1]
  ppa (V144x_10720): inorganic pyrophosphatase [K01507; EC 3.6.1.1]
  atpB_1 (V144x_26370): F-type H+-transporting ATPase subunit a [K02108]
  atpB_2 (V144x_28720): F-type H+-transporting ATPase subunit a [K02108]
  atpF_1 (V144x_26390): F-type H+-transporting ATPase subunit b [K02109]
  atpF_2 (V144x_28700): F-type H+-transporting ATPase subunit b [K02109]
  atpE_1 (V144x_26380): F-type H+-transporting ATPase subunit c [K02110]
  atpE_2 (V144x_28710): F-type H+-transporting ATPase subunit c [K02110]
  atpA_1 (V144x_26400): F-type H+/Na+-transporting ATPase subunit alpha [K02111; EC 7.1.2.2, 7.2.2.1]
  atpA_2 (V144x_28680): F-type H+/Na+-transporting ATPase subunit alpha [K02111; EC 7.1.2.2, 7.2.2.1]
  atpD_1 (V144x_26330): F-type H+/Na+-transporting ATPase subunit beta [K02112; EC 7.1.2.2, 7.2.2.1]
  atpD_2 (V144x_28660): F-type H+/Na+-transporting ATPase subunit beta [K02112; EC 7.1.2.2, 7.2.2.1]
  atpH (V144x_28690): F-type H+-transporting ATPase subunit delta [K02113]
  atpC (V144x_28650): ATP synthase epsilon chain [K02114]
  atpG_1 (V144x_26410): F-type H+-transporting ATPase subunit gamma [K02115]
  atpG_2 (V144x_28670): F-type H+-transporting ATPase subunit gamma [K02115]
  ctaB (V144x_49210): heme o synthase [K02257; EC 2.5.1.141]
  ctaA (V144x_49200): heme a synthase [K02259; EC 1.17.99.9]
  ctaD_1 (V144x_05970): cytochrome c oxidase subunit I [K02274; EC 7.1.1.9]
  coxN (V144x_49190): cytochrome c oxidase subunit I [K02274; EC 7.1.1.9]
  ctaC_1 (V144x_05960): cytochrome c oxidase subunit II [K02275; EC 7.1.1.9]
  ctaC_2 (V144x_42220): cytochrome c oxidase subunit II [K02275; EC 7.1.1.9]
  coxM_2 (V144x_49180): cytochrome c oxidase subunit II [K02275; EC 7.1.1.9]
  ctaE_1 (V144x_05980): cytochrome c oxidase subunit III [K02276; EC 7.1.1.9]
  V144x_06000: cytochrome c oxidase subunit III [K02276; EC 7.1.1.9]
  ctaE_2 (V144x_49220): cytochrome c oxidase subunit III [K02276; EC 7.1.1.9]
  petC_1 (V144x_34800): quinol---cytochrome c reductase iron-sulfur subunit, bacillus type [K03886; EC 7.1.1.8]
  petC_2 (V144x_42260): quinol---cytochrome c reductase iron-sulfur subunit, bacillus type [K03886; EC 7.1.1.8]
  ctaD_2 (V144x_42230): cytochrome c oxidase subunit I+III [K15408; EC 7.1.1.9]

This pathway is Oxidative phosphorylation - Gimesia aquarii.
KEGG pathway gaw00190
Class: Metabolism > Energy metabolism

[Modules complete in this genome]
  Cytochrome c oxidase, prokaryotes (M00155)
  F-type ATPase, prokaryotes and chloroplasts (M00157)
